Organism: Vallicoccus soli. Proteins placed by automatic annotation (unreviewed entries).

Sub-pathway: 5-aminolevulinate from L-glutamyl-tRNA(Glu)
Step 1 of 2: glutamyl-tRNA reductase (EC 1.2.1.70). Genes: hemA (D5H78_11090, A0A3A3ZJZ5)
  (S)-4-amino-5-oxopentanoate + tRNA(Glu) + NADP(+) = L-glutamyl-tRNA(Glu) + NADPH + H(+) [RHEA:12344]
Step 2 of 2: glutamate-1-semialdehyde 2,1-aminomutase (EC 5.4.3.8). Genes: hemL (D5H78_11150, A0A3A3ZJZ9)
  (S)-4-amino-5-oxopentanoate = 5-aminolevulinate [RHEA:14265]

Sub-pathway: coproporphyrinogen-III from 5-aminolevulinate
Step 1 of 4: porphobilinogen synthase (EC 4.2.1.24). Genes: hemB (D5H78_11105, A0A3A3Z3H7)
  2 5-aminolevulinate = porphobilinogen + 2 H2O + H(+) [RHEA:24064]
Step 4 of 4: uroporphyrinogen decarboxylase (EC 4.1.1.37). Genes: hemE (D5H78_17505, A0A3A3YP08)
  uroporphyrinogen III + 4 H(+) = coproporphyrinogen III + 4 CO2 [RHEA:19865]

Pathway: protoporphyrin-IX biosynthesis (porphyrin-containing compound metabolism) in Vallicoccus soli.
